Organism: Lactobacillus xujianguonis. Proteins placed by automatic annotation (unreviewed entries).

Member: non-specific protein-tyrosine kinase (EC 2.7.10.2). Genes: EJK17_05100 (A0A437SVI3)
  L-tyrosyl-[protein] + ATP = O-phospho-L-tyrosyl-[protein] + ADP + H(+) [RHEA:10596]

Pathway: capsule polysaccharide biosynthesis (capsule biogenesis) in Lactobacillus xujianguonis.
